Organism: Fragaria vesca
Source: MapMan bin assignment (PLAZA 5.0)

Genes assigned to this bin (1):
- FvH4_4g10290

MapMan bin: RNA processing > pre-mRNA splicing > U2-type-intron-specific major spliceosome > U5 small nuclear ribonucleoprotein particle (snRNP) > protein factor (snRNP40/U5-40kDa)
Identifier: 16.2.1.4.3
Parent bin: RNA processing > pre-mRNA splicing > U2-type-intron-specific major spliceosome > U5 small nuclear ribonucleoprotein particle (snRNP)
